Proline biosynthesis in Tichowtungia aerotolerans S-5007

Genome GCF_009905215.1 (Other_Bacteria); 3 of 4 orthologous groups present.

- ProB, Glutamate 5-kinase (COG0263; EC 2.7.2.11): GT409_RS08975 (WP_160628765.1, 259 aa)
  L-glutamate + ATP = L-glutamyl 5-phosphate + ADP
- ProA, Gamma-glutamyl phosphate reductase (COG0014; EC 1.2.1.41): GT409_RS08970 (WP_160628764.1, 418 aa)
  L-glutamate 5-semialdehyde + phosphate + NADP(+) = L-glutamyl 5-phosphate + NADPH + H(+)
- ProC, Pyrroline-5-carboxylate reductase (COG0345; EC 1.5.1.2): GT409_RS13475 (WP_233231564.1, 270 aa)
  (1) L-proline + NAD(+) = (S)-1-pyrroline-5-carboxylate + NADH + 2 H(+). (2) L-proline + NADP(+) = (S)-1-pyrroline-5-carboxylate + NADPH + 2 H(+)
Not found in this genome: OCDMu (COG2423)
